A KEGG organism pathway
Organism: Myotis lucifugus (little brown bat) (Eukaryotes > Animals > Mammals > Chiroptera)
Derived from the reference map by orthology, which does not show that the pathway is active here.

## Interactions and regulation (reference wiring, genes placed by orthology)
- Key: -> activation, -| inhibition, => induced expression, =| repressed expression, --- binding, -+- dissociation, ..> indirect effect, -/- lost interaction, ... state change.
- RET/CCDC6/NCOA4 ..> KRAS/NRAS
- KRAS/NRAS -> BRAF
- BRAF -> MAP2K1/MAP2K2 (phosphorylation)
- MAP2K1/MAP2K2 -> MAPK1/MAPK3 (phosphorylation)
- NTRK1 group (NTRK1, TPM3, TPR, TFG) ..> KRAS/NRAS
- PPARG/PAX8 --- RXRA/RXRB/RXRG
- TP53 -/- CDKN1A; GADD45A/GADD45B/GADD45G; BAX; BAK1; DDB2; POLK
- CTNNB1 -+- CDH1
- CTNNB1 -> TCF7 group (TCF7, TCF7L1, TCF7L2, LEF1)
- TCF7 group => MYC; CCND1

## Genes
- CTNNB1 (102441147): catenin beta-1 isoform X1 [K02105]
- BAX (102417074): apoptosis regulator BAX [K02159]
- TCF7 (102433022): transcription factor 7 isoform X4 [K02620]
- NTRK1 (102431497): LOW QUALITY PROTEIN: high affinity nerve growth factor receptor [K03176; EC 2.7.10.1]
- POLK (102435990): DNA polymerase kappa isoform X1 [K03511; EC 2.7.7.7]
- BRAF (102435241): LOW QUALITY PROTEIN: serine/threonine-protein kinase B-raf [K04365; EC 2.7.11.1]
- MAP2K1 (102417411): dual specificity mitogen-activated protein kinase kinase 1 isoform X2 [K04368; EC 2.7.12.2]
- MAP2K2 (102423748): dual specificity mitogen-activated protein kinase kinase 2 [K04369; EC 2.7.12.2]
- MAPK1 (102417755): mitogen-activated protein kinase 1 [K04371; EC 2.7.11.24]
- MAPK3 (102422236): mitogen-activated protein kinase 3 [K04371; EC 2.7.11.24]
- MYC (102426511): myc proto-oncogene protein [K04377]
- GADD45A (102427327): growth arrest and DNA damage-inducible protein GADD45 alpha isoform X1 [K04402]
- GADD45B (102428736): growth arrest and DNA damage-inducible protein GADD45 beta [K04402]
- GADD45G (102429644): growth arrest and DNA damage-inducible protein GADD45 gamma [K04402]
- TP53 (102431418): cellular tumor antigen p53 isoform X2 [K04451]
- TCF7L1 (102417756): transcription factor 7-like 1 [K04490]
- TCF7L2 (102428683): transcription factor 7-like 2 isoform X5 [K04491]
- LEF1 (102439262): lymphoid enhancer-binding factor 1 isoform X3 [K04492]
- CCND1 (102441858): G1/S-specific cyclin-D1 isoform X1 [K04503]
- RET (102420377): LOW QUALITY PROTEIN: proto-oncogene tyrosine-protein kinase receptor Ret [K05126; EC 2.7.10.1]
- CDH1 (102430843): cadherin-1 isoform X2 [K05689]
- CDKN1A (102439094): cyclin-dependent kinase inhibitor 1 isoform X2 [K06625]
- KRAS (102431999): GTPase KRas isoform X1 [K07827]
- NRAS (102430744): GTPase NRas [K07828]
- RXRA (102430829): retinoic acid receptor RXR-alpha [K08524]
- RXRB (102442015): retinoic acid receptor RXR-beta isoform X1 [K08525]
- RXRG (102437396): retinoic acid receptor RXR-gamma [K08526]
- PPARG (102435787): peroxisome proliferator-activated receptor gamma isoform X1 [K08530]
- CCDC6 (102429398): coiled-coil domain-containing protein 6 [K09288]
- NCOA4 (102420999): nuclear receptor coactivator 4 isoform X1 [K09289]
- TPM3 (102439438): tropomyosin alpha-3 chain isoform X3 [K09290]
- TPR (102423081): nucleoprotein TPR [K09291]
- TFG (102422309): protein TFG isoform X2 [K09292]
- PAX8 (102429550): paired box protein Pax-8 isoform X1 [K09293]
- DDB2 (102422583): DNA damage-binding protein 2 [K10140]
- BAK1 (102437326): LOW QUALITY PROTEIN: bcl-2 homologous antagonist/killer [K14021]

Name of this pathway: Thyroid cancer - Myotis lucifugus (little brown bat)
KEGG pathway mlf05216
Class: Human Diseases > Cancer: specific types
